One subsystem of AGORA2 Butyrivibrio proteoclasticus B316, a genome-scale metabolic model of Butyrivibrio proteoclasticus B316, version 2.01: 3 reactions and 5 genes.

- Nicotinamide adenine dinucleotide + Prephenate => 3-(4-hydroxyphenyl)pyruvate + Carbon dioxide + Nicotinamide adenine dinucleotide - reduced in the cytosol. prephenate dehydrogenase (EC 1.3.1.12), encoded by BPR_RS05590.
- 2-Oxoglutarate + L-tyrosine <=> 3-(4-hydroxyphenyl)pyruvate + L-glutamate in the cytosol. Tyrosine Transaminase (EC 2.6.1.1, 2.6.1.5, 2.6.1.57, 2.6.1.9), encoded by (BPR_RS02740 or BPR_RS14390 or BPR_RS13365) or BPR_RS13365 or (BPR_RS12090 and unknown gene).
- Nicotinamide adenine dinucleotide phosphate + Prephenate => 3-(4-hydroxyphenyl)pyruvate + Carbon dioxide + Nicotinamide adenine dinucleotide phosphate - reduced in the cytosol. PrephenateNADP+ oxidoreductase(decarboxylating) (EC 1.3.1.13), encoded by BPR_RS05590.

Genes: BPR_RS05590, BPR_RS02740, BPR_RS14390, BPR_RS13365, BPR_RS12090

Subsystem: Tyrosine metabolism